Organism: Triticum aestivum
Source: MapMan bin assignment (PLAZA 5.0)

RRNA (126):
- LOC123043799 (probable nucleolar protein 5-2)
- LOC123043837 (nucleolar protein 56)
- LOC123043838 (nucleolar protein 56)
- LOC123043940 (DEAD-box ATP-dependent RNA helicase 57)
- LOC123044067 (H/ACA ribonucleoprotein complex subunit 4)
- LOC123044708 (ribosomal RNA small subunit methyltransferase, mitochondrial)
- LOC123045280 (ankyrin repeat and SAM domain-containing protein 6)
- LOC123045697 (eukaryotic translation initiation factor 3 subunit A)
- LOC123045742 (uncharacterized LOC123045742)
- LOC123046671
- LOC123046749 (nucleolin 2)
- LOC123051654 (probable nucleolar protein 5-2)
- LOC123051703 (nucleolar protein 56)
- LOC123051704 (nucleolar protein 56)
- LOC123051812 (DEAD-box ATP-dependent RNA helicase 57)
- LOC123051941 (H/ACA ribonucleoprotein complex subunit 4)
- LOC123051942 (H/ACA ribonucleoprotein complex subunit 4)
- LOC123052572 (ribosomal RNA small subunit methyltransferase, mitochondrial)
- LOC123053115 (ankyrin repeat and SAM domain-containing protein 6)
- LOC123053571 (ankyrin repeat and SAM domain-containing protein 6)
- LOC123053619 (uncharacterized LOC123053619)
- LOC123054535
- LOC123054607 (nucleolin 2)
- LOC123054845 (ribosomal RNA processing protein 1 homolog)
- LOC123058638 (putative H/ACA ribonucleoprotein complex subunit 1-like protein 1)
- LOC123060415 (polynucleotide 5'-hydroxyl-kinase NOL9)
- LOC123061579 (uncharacterized LOC123061579)
- LOC123062350 (uncharacterized LOC123062350)
- LOC123065747 (putative H/ACA ribonucleoprotein complex subunit 1-like protein 1)
- LOC123066934 (nucleolar protein 56)
- LOC123068941 (polynucleotide 5'-hydroxyl-kinase NOL9)
- LOC123071125 (uncharacterized LOC123071125)
- LOC123071170 (uncharacterized LOC123071170)
- LOC123077482 (polynucleotide 5'-hydroxyl-kinase NOL9)
- LOC123079348 (putative H/ACA ribonucleoprotein complex subunit 1-like protein 1)
- LOC123079487 (uncharacterized LOC123079487)
- LOC123081947 (probable nucleolar protein 5-2)
- LOC123084911 (putative ribosomal large subunit pseudouridine synthase SVR1, chloroplastic)
- LOC123085205 (NHP2-like protein 1)
- LOC123086038 (putative H/ACA ribonucleoprotein complex subunit 1-like protein 1)
- LOC123087747 (U3 small nucleolar RNA-associated protein 25)
- LOC123087819 (pumilio homolog 24)
- LOC123087820 (pumilio homolog 24)
- LOC123090602 (U3 small nucleolar RNA-associated protein 25-like)
- LOC123090627 (pumilio homolog 24-like)
- LOC123092812 (NHP2-like protein 1)
- LOC123093178 (putative ribosomal large subunit pseudouridine synthase SVR1, chloroplastic)
- LOC123097243 (putative H/ACA ribonucleoprotein complex subunit 1-like protein 1)
- LOC123098104 (NHP2-like protein 1)
- LOC123098445 (putative ribosomal large subunit pseudouridine synthase SVR1, chloroplastic)
- LOC123103960 (NF-kappa-B-activating protein-like)
- LOC123112187 (NF-kappa-B-activating protein)
- LOC123112616 (ribosomal RNA small subunit methyltransferase)
- LOC123114108 (pumilio homolog 24)
- LOC123114109 (pumilio homolog 24)
- LOC123114190 (U3 small nucleolar RNA-associated protein 25)
- LOC123121723 (NF-kappa-B-activating protein)
- LOC123122102 (ribosomal RNA small subunit methyltransferase)
- LOC123123595 (pumilio homolog 24)
- LOC123123596 (pumilio homolog 24)
- LOC123123597 (pumilio homolog 24)
- LOC123123676 (U3 small nucleolar RNA-associated protein 25)
- LOC123127546
- LOC123127759 (H/ACA ribonucleoprotein complex subunit 3-like protein)
- LOC123127783 (H/ACA ribonucleoprotein complex non-core subunit NAF1)
- LOC123128859 (18S rRNA (guanine-N(7))-methyltransferase RID2)
- LOC123131736 (RNA-binding NOB1-like protein)
- LOC123131946 (pumilio homolog 23)
- LOC123132234 (polynucleotide 5'-hydroxyl-kinase NOL9)
- LOC123135589 (RNA-binding NOB1-like protein)
- LOC123135959 (pumilio homolog 23)
- LOC123136275 (polynucleotide 5'-hydroxyl-kinase NOL9)
- LOC123137159
- LOC123137457 (H/ACA ribonucleoprotein complex non-core subunit NAF1)
- LOC123137490 (H/ACA ribonucleoprotein complex subunit 3-like protein)
- LOC123138960 (uncharacterized LOC123138960)
- LOC123139362 (18S rRNA (guanine-N(7))-methyltransferase RID2)
- LOC123139921 (rRNA 2'-O-methyltransferase fibrillarin 1)
- LOC123142823 (probable nucleolar protein 5-2)
- LOC123143155 (RNA-binding NOB1-like protein)
- LOC123143463 (pumilio homolog 23)
- LOC123143779 (polynucleotide 5'-hydroxyl-kinase NOL9)
- LOC123144380 (nucleolar protein 56)
- LOC123144664
- LOC123144814 (H/ACA ribonucleoprotein complex non-core subunit NAF1)
- LOC123144844 (H/ACA ribonucleoprotein complex subunit 3-like protein)
- LOC123145152 (pumilio homolog 24)
- LOC123146005 (18S rRNA (guanine-N(7))-methyltransferase RID2)
- LOC123146227 (rRNA 2'-O-methyltransferase fibrillarin 1)
- LOC123147809 (ribosomal RNA small subunit methyltransferase)
- LOC123149124 (rRNA-processing protein FCF1 homolog)
- LOC123149226 (rRNA 2'-O-methyltransferase fibrillarin 1-like)
- LOC123149748 (ankyrin repeat and SAM domain-containing protein 6)
- LOC123154406 (nucleolin 1)
- LOC123156145 (nucleolin 1)
- LOC123157267 (ankyrin repeat and SAM domain-containing protein 6)
- LOC123157359 (rRNA-processing protein FCF1 homolog)
- LOC123159863 (ribosomal RNA small subunit methyltransferase)
- LOC123159877 (rRNA 2'-O-methyltransferase fibrillarin 1)
- LOC123160638 (NF-kappa-B-activating protein-like)
- LOC123165068 (rRNA-processing protein FCF1 homolog)
- LOC123165446 (ribosomal RNA small subunit methyltransferase)
- LOC123165498 (rRNA 2'-O-methyltransferase fibrillarin 1)
- LOC123168449 (NF-kappa-B-activating protein)
- LOC123168496 (ankyrin repeat and SAM domain-containing protein 6)
- LOC123170190 (nucleolin 1)
- LOC123182535 (uncharacterized LOC123182535)
- LOC123182958 (nucleolar protein 56)
- LOC123187584 (probable nucleolar protein 5-2)
- LOC123187614 (nucleolar protein 56)
- LOC123187617 (nucleolar protein 56)
- LOC123187710 (DEAD-box ATP-dependent RNA helicase 57)
- LOC123187822 (H/ACA ribonucleoprotein complex subunit 4)
- LOC123187823 (H/ACA ribonucleoprotein complex subunit 4)
- LOC123188459 (ribosomal RNA small subunit methyltransferase, mitochondrial)
- LOC123189023 (ankyrin repeat and SAM domain-containing protein 6)
- LOC123189484 (serine/arginine repetitive matrix protein 1)
- LOC123189514 (tetratricopeptide repeat protein 1)
- LOC123190387
- LOC123190462 (nucleolin 2)
- LOC123190688 (ribosomal RNA processing protein 1 homolog)
- LOC125752051 (uncharacterized LOC125752051)
- TraesCS4B03G0037200
- TraesCS6A03G1002900
- TraesCS7A03G0608800
- TraesCS7D03G0525000

Large ribosomal subunit (479):
EIF6, LOC100682485, LOC100873128, LOC123039392, LOC123039393, LOC123039953, LOC123041764, LOC123042080, LOC123043582, LOC123043620, LOC123043719, LOC123043723, LOC123043745, LOC123044037, LOC123044234, LOC123044296, LOC123044299, LOC123044656, LOC123044699, LOC123044729, LOC123044931, LOC123044938, LOC123045041, LOC123045117, LOC123045266,
LOC123045396, LOC123045417, LOC123045663, LOC123045935, LOC123046122, LOC123046471, LOC123046525, LOC123046594, LOC123046716, LOC123046841, LOC123049045, LOC123050134, LOC123051453, LOC123051498, LOC123051572, LOC123051577, LOC123051581, LOC123051607, LOC123051914, LOC123052112, LOC123052172, LOC123052533, LOC123052587, LOC123052708, LOC123052954,
LOC123053093, LOC123053102, LOC123053538, LOC123053802, LOC123054002, LOC123054319, LOC123054463, LOC123054568, LOC123054569, LOC123054571, LOC123055331, LOC123055371, LOC123058077, LOC123058845, LOC123059066, LOC123059443, LOC123059770, LOC123060527, LOC123060594, LOC123061096, LOC123061720, LOC123061763, LOC123061882, LOC123062541, LOC123062677,
LOC123063571, LOC123064314, LOC123064547, LOC123065360, LOC123066160, LOC123066765, LOC123066767, LOC123067279, LOC123067486, LOC123067646, LOC123067851, LOC123068185, LOC123068189, LOC123068231, LOC123068405, LOC123069149, LOC123069181, LOC123070306, LOC123070417, LOC123070576, LOC123071068, LOC123071373, LOC123071494, LOC123072702, LOC123076737,
LOC123076739, LOC123077703, LOC123078172, LOC123078757, LOC123078860, LOC123078978, LOC123079702, LOC123079832, LOC123080755, LOC123085241, LOC123085816, LOC123085977, LOC123086290, LOC123086412, LOC123086561, LOC123087151, LOC123087180, LOC123087401, LOC123087878, LOC123088102, LOC123088496, LOC123089272, LOC123090518, LOC123090526, LOC123090784,
LOC123090810, LOC123091434, LOC123091632, LOC123092014, LOC123092186, LOC123092234, LOC123092703, LOC123092704, LOC123092859, LOC123093454, LOC123093535, LOC123093708, LOC123094610, LOC123094848, LOC123095583, LOC123095587, LOC123095678, LOC123095791, LOC123095818, LOC123096408, LOC123096539, LOC123097511, LOC123097517, LOC123097525, LOC123098001,
LOC123098002, LOC123098143, LOC123098674, LOC123098807, LOC123098957, LOC123098986, LOC123099696, LOC123099935, LOC123102029, LOC123102096, LOC123102097, LOC123102119, LOC123102523, LOC123102642, LOC123102707, LOC123102827, LOC123103215, LOC123103245, LOC123103375, LOC123103552, LOC123103742, LOC123103894, LOC123104260, LOC123104263, LOC123104319,
LOC123104543, LOC123104805, LOC123104882, LOC123104893, LOC123104899, LOC123105270, LOC123105272, LOC123105403, LOC123105484, LOC123105504, LOC123105779, LOC123105893, LOC123107573, LOC123110144, LOC123110227, LOC123110305, LOC123110674, LOC123110702, LOC123110830, LOC123111046, LOC123111285, LOC123111418, LOC123111433, LOC123111568, LOC123111762,
LOC123111959, LOC123112126, LOC123112375, LOC123112524, LOC123112526, LOC123113088, LOC123113170, LOC123113181, LOC123113190, LOC123113362, LOC123113525, LOC123113585, LOC123113676, LOC123113810, LOC123114235, LOC123115714, LOC123117083, LOC123119164, LOC123119278, LOC123119279, LOC123119300, LOC123119338, LOC123119599, LOC123119711, LOC123119830,
LOC123120076, LOC123120178, LOC123120333, LOC123120506, LOC123120555, LOC123120900, LOC123121327, LOC123121526, LOC123121695, LOC123121900, LOC123122026, LOC123122029, LOC123122084, LOC123122301, LOC123122306, LOC123122608, LOC123122691, LOC123122713, LOC123122875, LOC123123063, LOC123123065, LOC123123195, LOC123123267, LOC123123313, LOC123125780,
LOC123126230, LOC123127548, LOC123127603, LOC123127734, LOC123128089, LOC123128246, LOC123128785, LOC123128954, LOC123129037, LOC123129241, LOC123129787, LOC123130460, LOC123131602, LOC123131777, LOC123132018, LOC123132643, LOC123133840, LOC123133952, LOC123135098, LOC123135399, LOC123135524, LOC123135654, LOC123135971, LOC123136005, LOC123137160,
LOC123137206, LOC123137338, LOC123137513, LOC123137550, LOC123138015, LOC123138078, LOC123138269, LOC123138742, LOC123139148, LOC123139698, LOC123139703, LOC123142637, LOC123142950, LOC123142957, LOC123143102, LOC123144061, LOC123144247, LOC123144665, LOC123144705, LOC123144805, LOC123144859, LOC123145049, LOC123145177, LOC123145304, LOC123145347,
LOC123145807, LOC123145928, LOC123146086, LOC123147139, LOC123147454, LOC123147728, LOC123147730, LOC123147889, LOC123148102, LOC123148639, LOC123148792, LOC123148862, LOC123149015, LOC123149016, LOC123149033, LOC123149609, LOC123150001, LOC123150023, LOC123150917, LOC123151160, LOC123151619, LOC123151755, LOC123151875, LOC123152152, LOC123154721,
LOC123155817, LOC123155917, LOC123155974, LOC123156517, LOC123156783, LOC123156814, LOC123156978, LOC123156995, LOC123157011, LOC123157216, LOC123157335, LOC123157814, LOC123158034, LOC123158121, LOC123158655, LOC123158964, LOC123159188, LOC123159620, LOC123159741, LOC123160469, LOC123160470, LOC123160802, LOC123161902, LOC123162195, LOC123162399,
LOC123164175, LOC123164708, LOC123164737, LOC123164840, LOC123165056, LOC123165071, LOC123165124, LOC123165250, LOC123165277, LOC123165450, LOC123165465, LOC123165613, LOC123165644, LOC123165709, LOC123165905, LOC123166236, LOC123166385, LOC123166624, LOC123166846, LOC123167100, LOC123167131, LOC123167861, LOC123168513, LOC123168514, LOC123169239,
LOC123169837, LOC123170310, LOC123170475, LOC123180189, LOC123180399, LOC123180955, LOC123180979, LOC123180988, LOC123181158, LOC123181456, LOC123181724, LOC123181738, LOC123181787, LOC123182079, LOC123182264, LOC123182833, LOC123183000, LOC123183015, LOC123183122, LOC123183425, LOC123187394, LOC123187418, LOC123187503, LOC123187508, LOC123187517,
LOC123187542, LOC123187796, LOC123187969, LOC123188035, LOC123188037, LOC123188481, LOC123188531, LOC123188799, LOC123188847, LOC123189008, LOC123189145, LOC123189163, LOC123189432, LOC123189664, LOC123189892, LOC123190206, LOC123190261, LOC123190327, LOC123190426, LOC123190428, LOC123190429, LOC123190433, LOC123190882, LOC123191740, LOC542899,
LOC542900, LOC542901, LOC542908, LOC542913, LOC542915, LOC542919, LOC542934, LOC542943, LOC543049, LOC543436, LOC606332, LOC606333, LOC606334, LOC606335, LOC606336, LOC606337, LOC606338, LOC606339, LOC606341, LOC606394, TraesCS1A03G0116400, TraesCS1A03G0566700, TraesCS1B03G0321400, TraesCS2A03G0612000, TraesCS2A03G1075600,
TraesCS2B03G1205100, TraesCS2D03G1024700, TraesCS2D03G1025000, TraesCS3A03G0725500, TraesCS3B03G0527400, TraesCS3D03G1111700, TraesCS3D03G1145800, TraesCS4A03G0012600, TraesCS4A03G0176200, TraesCS4A03G0176700, TraesCS4A03G0729400, TraesCS4A03G0768100, TraesCS4A03G0917800, TraesCS4B03G0246400, TraesCS4D03G0209000, TraesCS4D03G0690400, TraesCS4D03G0716700, TraesCS5A03G0812000, TraesCS5B03G0809500, TraesCS5B03G0841500, TraesCS5D03G1081400, TraesCS6A03G0508100, TraesCS6A03G0605700, TraesCS6B03G0851200, TraesCS7A03G0377300,
TraesCS7A03G0589300, TraesCS7B03G0529600, TraesCS7D03G0361800, TraesCS7D03G0582900

Small ribosomal subunit (303):
LOC100682448, LOC123038864, LOC123041760, LOC123041802, LOC123042186, LOC123043386, LOC123043389, LOC123043764, LOC123044081, LOC123044093, LOC123044114, LOC123044162, LOC123044207, LOC123044244, LOC123044469, LOC123044932, LOC123045127, LOC123045410, LOC123045473, LOC123046228, LOC123046413, LOC123046457, LOC123046624, LOC123046978, LOC123047031,
LOC123047436, LOC123049766, LOC123051258, LOC123051259, LOC123051623, LOC123051954, LOC123051964, LOC123051995, LOC123052042, LOC123052083, LOC123052121, LOC123052329, LOC123052684, LOC123052789, LOC123052964, LOC123053083, LOC123053242, LOC123053243, LOC123053318, LOC123054255, LOC123054306, LOC123054499, LOC123054809, LOC123055236, LOC123059212,
LOC123059459, LOC123060232, LOC123060376, LOC123060774, LOC123060844, LOC123060847, LOC123061845, LOC123062030, LOC123062360, LOC123062447, LOC123062506, LOC123062526, LOC123062616, LOC123062909, LOC123063429, LOC123063701, LOC123063705, LOC123066768, LOC123068310, LOC123068729, LOC123069341, LOC123069427, LOC123069430, LOC123070537, LOC123070751,
LOC123071130, LOC123071230, LOC123071233, LOC123071316, LOC123071345, LOC123071775, LOC123074740, LOC123074922, LOC123074923, LOC123077234, LOC123077856, LOC123077931, LOC123077935, LOC123078946, LOC123079496, LOC123079586, LOC123079591, LOC123079656, LOC123079681, LOC123080098, LOC123081012, LOC123082585, LOC123084696, LOC123085612, LOC123085849,
LOC123086417, LOC123086419, LOC123086814, LOC123086908, LOC123086958, LOC123087402, LOC123087844, LOC123088168, LOC123090517, LOC123091017, LOC123091064, LOC123091157, LOC123091639, LOC123091641, LOC123091976, LOC123092417, LOC123092623, LOC123093263, LOC123093407, LOC123093534, LOC123095787, LOC123096027, LOC123096079, LOC123096162, LOC123096533,
LOC123096534, LOC123097326, LOC123097498, LOC123097893, LOC123098376, LOC123098682, LOC123102117, LOC123102188, LOC123102726, LOC123102740, LOC123102932, LOC123103083, LOC123103126, LOC123103374, LOC123104109, LOC123104301, LOC123105175, LOC123105378, LOC123105405, LOC123105436, LOC123105549, LOC123105612, LOC123105643, LOC123108255, LOC123110214,
LOC123110881, LOC123110947, LOC123111097, LOC123111276, LOC123111319, LOC123111567, LOC123112334, LOC123112554, LOC123112799, LOC123113572, LOC123113650, LOC123113679, LOC123113717, LOC123113859, LOC123113932, LOC123114060, LOC123116343, LOC123117457, LOC123117846, LOC123119374, LOC123119898, LOC123120091, LOC123120414, LOC123120459, LOC123120898,
LOC123121722, LOC123122053, LOC123122448, LOC123122982, LOC123123100, LOC123123169, LOC123123199, LOC123123231, LOC123123361, LOC123123461, LOC123124192, LOC123128269, LOC123131923, LOC123132390, LOC123136157, LOC123136441, LOC123137260, LOC123138117, LOC123139883, LOC123140460, LOC123143853, LOC123143951, LOC123144251, LOC123144447, LOC123144808,
LOC123145365, LOC123147344, LOC123147547, LOC123147891, LOC123147979, LOC123149133, LOC123149423, LOC123149536, LOC123149655, LOC123156232, LOC123156961, LOC123157009, LOC123157014, LOC123157203, LOC123157862, LOC123159149, LOC123159498, LOC123159959, LOC123160359, LOC123160525, LOC123160596, LOC123161787, LOC123164128, LOC123164685, LOC123164973,
LOC123165192, LOC123165679, LOC123166557, LOC123166573, LOC123167020, LOC123167182, LOC123167508, LOC123168714, LOC123170430, LOC123170464, LOC123175639, LOC123180238, LOC123180528, LOC123180607, LOC123180759, LOC123181103, LOC123181274, LOC123182298, LOC123182659, LOC123187216, LOC123187217, LOC123187557, LOC123187833, LOC123187844, LOC123187911,
LOC123187941, LOC123187980, LOC123188080, LOC123188497, LOC123188641, LOC123188837, LOC123188990, LOC123189158, LOC123189218, LOC123189286, LOC123190147, LOC123190354, LOC123190591, LOC123190652, LOC123191071, LOC123191404, LOC542931, LOC542963, LOC542966, LOC543076, LOC543174, LOC543424, LOC543426, LOC606342, TraesCS1A03G0969800,
TraesCS1A03G0969900, TraesCS1B03G1153700, TraesCS1D03G0942600, TraesCS2A03G0987200, TraesCS2A03G1075600, TraesCS2A03G1371400, TraesCS2B03G0125100, TraesCS2B03G1205100, TraesCS2B03G1353600, TraesCS2D03G1019000, TraesCS3B03G0078200, TraesCS3B03G0548900, TraesCS3B03G0862200, TraesCS4A03G0041200, TraesCS4A03G0454000, TraesCS5A03G0256200, TraesCS5A03G0317800, TraesCS5D03G0104100, TraesCS5D03G0608300, TraesCS6A03G0636600, TraesCS6A03G0944000, TraesCS6B03G1156300, TraesCS6D03G0823100, TraesCS7A03G0779200, TraesCS7B03G0952400,
TraesCS7B03G1201500, TraesCS7D03G0296700, TraesCS7D03G0746000

Assembly (3):
LOC123051912, LOC123044034, LOC123187794

MapMan bin: Protein biosynthesis > ribosome biogenesis
Identifier: 17.1
Parent bin: Protein biosynthesis
Child terms with annotated genes: Protein biosynthesis > ribosome biogenesis > rRNA biosynthesis (126); Protein biosynthesis > ribosome biogenesis > large ribosomal subunit (LSU) (479); Protein biosynthesis > ribosome biogenesis > small ribosomal subunit (SSU) (303); Protein biosynthesis > ribosome biogenesis > ribosome assembly (3)
